Organism: Cucumis sativus
Source: MapMan bin assignment (MapMan store resource 536)

Genes assigned to this bin (3):
- csav3_5g028920
- csav3_5g039060
- csav3_6g044430

MapMan bin: Cytoskeleton organisation > nuclear dynamics > nuclear shape determination > lamin-like protein (CRWN)
Identifier: 20.4.3.1
Parent bin: Cytoskeleton organisation > nuclear dynamics > nuclear shape determination
